Organism: Bifidobacterium moraviense. Proteins placed by automatic annotation (unreviewed entries).

Sub-pathway: XMP from IMP
Step 1 of 1: IMP dehydrogenase (EC 1.1.1.205). Genes: guaB (G1C96_1752, A0A7Y0F360)
  IMP + NAD(+) + H2O = XMP + NADH + H(+) [RHEA:11708]

Pathway: XMP biosynthesis via de novo pathway (purine metabolism) in Bifidobacterium moraviense.
